Clusters of the STRING functional association network
Organism: Zunongwangia profunda SM-A87

Transsulfuration, and Cysteine synthase activity: ZPR_RS01635, ZPR_RS05480, ZPR_RS07865, ZPR_RS11140, metZ, ZPR_RS17205
Methionine metabolic process, and GAF domain: ZPR_RS03200, metF, metH, ZPR_RS17160, metK, ZPR_RS20590
Sulfur metabolism, and Siroheme metabolic process: ZPR_RS02035, cysC, cysD, cysN, cysQ, ZPR_RS08010, ZPR_RS17175, cobA, ZPR_RS17185, ZPR_RS17190, ZPR_RS19695
Hydrogen sulfide metabolic process, and DDH domain: cysC, cysD, cysN, cysQ, ZPR_RS08010
Mixed, incl. Cytochrome P450, and Alpha/beta hydrolase fold-1: ZPR_RS00915, ZPR_RS01105, acpP, ZPR_RS02810, queG, ZPR_RS23920, ZPR_RS23925, ZPR_RS06325, ZPR_RS06330, ZPR_RS08060, ZPR_RS08065, ZPR_RS13715, ZPR_RS14890, ZPR_RS15830, ZPR_RS15835, ZPR_RS15840, ZPR_RS15845, ZPR_RS18060, engB, ZPR_RS18070
Mixed, incl. Alpha/beta hydrolase family, and Septation: ZPR_RS01105, ZPR_RS23920, ZPR_RS23925, ZPR_RS06325, ZPR_RS06330, ZPR_RS08060, ZPR_RS08065, ZPR_RS18060, engB, ZPR_RS18070
Mixed, incl. Septation, and Pseudouridine synthase, RluA-like, conserved site: ZPR_RS08060, ZPR_RS08065, ZPR_RS18060, engB, ZPR_RS18070
Alpha/beta hydrolase family, and Putative tRNA binding domain: ZPR_RS01105, ZPR_RS23920, ZPR_RS23925, ZPR_RS06325, ZPR_RS06330
Mixed, incl. Cytochrome P450, and Phosphopantetheine: ZPR_RS00915, acpP, ZPR_RS02810, queG, ZPR_RS13715, ZPR_RS14890, ZPR_RS15840
Mixed, incl. Rhodanese-like domain, and Mtb iron assimilation by chelation: ybeY, ZPR_RS00655, ZPR_0134, rsmA, ZPR_RS02215, ZPR_RS03635, ZPR_RS03640, ZPR_RS03645, arsB, ZPR_RS03655, era, ZPR_RS04025, ZPR_RS22405, ZPR_RS04105, truA, ZPR_RS04685, ZPR_1790, ZPR_RS08500, ZPR_RS08505, ZPR_RS08510, ZPR_RS08515, ZPR_RS08520, ZPR_RS08530, ZPR_RS08535, ZPR_RS23375, ZPR_1800, ZPR_RS08540, ZPR_1807, ZPR_RS08570, ZPR_RS08575, ZPR_RS08580, ZPR_RS08585, ZPR_1812, ZPR_RS08595, ZPR_RS08710, ZPR_RS09470, truA-2, ZPR_RS09635, ZPR_RS14285, ZPR_RS17650, ZPR_RS19100, ZPR_RS23595, ZPR_RS19110, ZPR_4357
Mixed, incl. Rhodanese-like domain, and Mtb iron assimilation by chelation: ybeY, ZPR_RS00655, ZPR_0134, rsmA, era, ZPR_RS04025, ZPR_RS22405, ZPR_RS04105, truA, ZPR_RS04685, ZPR_1790, ZPR_RS08500, ZPR_RS08505, ZPR_RS08510, ZPR_RS08515, ZPR_RS08520, ZPR_RS08530, ZPR_RS08535, ZPR_RS23375, ZPR_1800, ZPR_RS08540, ZPR_1807, ZPR_RS08570, ZPR_RS08575, ZPR_RS08580, ZPR_RS08585, ZPR_1812, ZPR_RS08595, ZPR_RS08710, ZPR_RS09470, truA-2, ZPR_RS09635, ZPR_RS14285, ZPR_RS17650, ZPR_4357
Mixed, incl. Rhodanese-like domain, and Mtb iron assimilation by chelation: ybeY, ZPR_RS00655, ZPR_0134, rsmA, era, ZPR_RS04025, ZPR_RS22405, ZPR_RS04105, truA, ZPR_RS04685, ZPR_1790, ZPR_RS08500, ZPR_RS08505, ZPR_RS08510, ZPR_RS08515, ZPR_RS08710, ZPR_RS09470, truA-2, ZPR_RS09635, ZPR_RS14285, ZPR_RS17650, ZPR_4357
Mixed, incl. Mtb iron assimilation by chelation, and Rhodanese Homology Domain: ybeY, rsmA, era, ZPR_RS04025, ZPR_RS22405, ZPR_RS04105, truA, ZPR_RS04685, ZPR_RS08710, ZPR_RS09470, truA-2, ZPR_RS09635, ZPR_RS14285, ZPR_RS17650, ZPR_4357
Rhodanese Homology Domain, and tRNA pseudouridine synthase: ZPR_RS04025, ZPR_RS22405, truA, ZPR_RS09470, truA-2, ZPR_RS14285
Mtb iron assimilation by chelation: ZPR_RS04105, ZPR_RS04685, ZPR_RS09635, ZPR_RS17650, ZPR_4357
Mixed, incl. Transmembrane protein TauE-like, and Sulfur dioxygenase activity: ZPR_1790, ZPR_RS08500, ZPR_RS08505, ZPR_RS08510, ZPR_RS08515
Mixed, incl. Sulphide quinone-reductase, and Oxidoreductase activity, acting on metal ions: ZPR_RS08520, ZPR_RS08530, ZPR_RS08535, ZPR_RS23375, ZPR_1800, ZPR_RS08540, ZPR_1807, ZPR_RS08570, ZPR_RS08575, ZPR_RS08580, ZPR_RS08585, ZPR_1812, ZPR_RS08595
Mixed, incl. Rhodanese-like domain: ZPR_RS08530, ZPR_RS08535, ZPR_RS23375, ZPR_1800, ZPR_RS08540
Ribosome: rplY, rpsB, rpsI, rplM, tig, rpsO, rpsU, tuf, rplK, rplA, rplJ, rplL, rpmB, rpmG, ZPR_RS09655, rpmH, rpsF, rpsR, rplI, efp, rplS, rplQ, rpsD, rpsK, rpsM, infA, secY, rplO, rpmD, rpsE, rplR, rplF, rpsH, rpsN, rplE, rplX, rplN, rpsQ, rpmC, rplP, rpsC, rplV, rpsS, rplB, rplW, rplD, rplC, rpsJ, fusA, rpsG, rpsL, rpsP, rpmA, rplU, rpmF
Sulphide quinone-reductase, and Oxidoreductase activity, acting on metal ions: ZPR_1807, ZPR_RS08570, ZPR_RS08575, ZPR_RS08580, ZPR_RS08585, ZPR_1812
Mixed, incl. Blockage of phagosome acidification, and Arsenical-resistance protein Acr3: ZPR_RS02215, ZPR_RS03635, ZPR_RS03640, ZPR_RS03645, arsB, ZPR_RS03655
Mixed, incl. HhH-GPD domain, and Transporter associated domain: ZPR_RS19940, ZPR_RS21240, ZPR_RS21250, ZPR_4490, mutY, ZPR_RS21265, ZPR_RS21275, recX
Ribosome: rplY, rpsB, rpsI, rplM, rpsO, rplK, rplA, rplJ, rplL, rpmB, rpmG, ZPR_RS09655, rpsF, rpsR, rplI, rplS, rplQ, rpsD, rpsK, rpsM, infA, secY, rplO, rpmD, rpsE, rplR, rplF, rpsH, rpsN, rplE, rplX, rplN, rpsQ, rpmC, rplP, rpsC, rplV, rpsS, rplB, rplW, rplD, rplC, rpsJ, fusA, rpsG, rpsL, rpsP, rpmA, rplU, rpmF
Mixed, incl. Fatty acid biosynthesis, and KR domain: ZPR_RS01110, ZPR_RS01115, fabF, ZPR_RS01480, ZPR_RS03740, ZPR_RS03895, accA, accD, ZPR_0997, ZPR_RS04780, ZPR_RS04785, ZPR_RS04790, ZPR_RS23665, ZPR_RS23670, fabH, ZPR_RS05865, ZPR_RS05870, ZPR_RS05875, ZPR_RS06540, ZPR_RS07615, ZPR_RS09385, ZPR_RS09475, accC, ZPR_RS09485, fabG, ZPR_RS12410, ZPR_RS12585, ZPR_RS13095, ZPR_RS13100, ZPR_RS13105, ZPR_RS13110, ZPR_RS13115, ZPR_RS13120, ZPR_RS13125, ZPR_RS13130, ZPR_RS13135, ZPR_RS13140, ZPR_RS13145, ZPR_RS13150, ZPR_RS13155, ZPR_RS13160, ZPR_RS13165, ZPR_RS13180, ZPR_RS13630, ZPR_RS13840, ZPR_RS14060, ZPR_2969, ZPR_RS14195, ZPR_RS14380, ZPR_RS15370, fabD, ZPR_RS17795, ZPR_RS18515, ZPR_RS20755, ZPR_RS21310, ZPR_RS21800, accB, fabH-2, ZPR_RS22340
Mixed, incl. Fatty acid biosynthesis, and KR domain: ZPR_RS01110, ZPR_RS01115, fabF, ZPR_RS01480, ZPR_RS03740, ZPR_RS03895, accA, accD, fabH, ZPR_RS05865, ZPR_RS05870, ZPR_RS05875, ZPR_RS06540, ZPR_RS07615, ZPR_RS09385, ZPR_RS09475, accC, ZPR_RS09485, fabG, ZPR_RS12410, ZPR_RS12585, ZPR_RS13095, ZPR_RS13100, ZPR_RS13105, ZPR_RS13110, ZPR_RS13115, ZPR_RS13120, ZPR_RS13125, ZPR_RS13130, ZPR_RS13135, ZPR_RS13140, ZPR_RS13145, ZPR_RS13150, ZPR_RS13155, ZPR_RS13160, ZPR_RS13165, ZPR_RS13180, ZPR_RS13630, ZPR_RS13840, ZPR_RS14060, ZPR_2969, ZPR_RS14195, ZPR_RS14380, ZPR_RS15370, fabD, ZPR_RS17795, ZPR_RS18515, ZPR_RS20755, ZPR_RS21310, ZPR_RS21800, accB, fabH-2, ZPR_RS22340
Mixed, incl. Fatty acid biosynthesis, and 3-oxoacyl-[acyl-carrier-protein] synthase activity: fabF, ZPR_RS01480, ZPR_RS03895, accA, accD, fabH, ZPR_RS09475, accC, ZPR_RS09485, fabG, ZPR_RS12410, ZPR_RS13095, ZPR_RS13100, ZPR_RS13105, ZPR_RS13110, ZPR_RS13115, ZPR_RS13120, ZPR_RS13125, ZPR_RS13130, ZPR_RS13135, ZPR_RS13140, ZPR_RS13145, ZPR_RS13150, ZPR_RS13155, ZPR_RS13160, ZPR_RS13165, ZPR_RS13180, ZPR_RS13840, ZPR_RS15370, fabD, ZPR_RS18515, ZPR_RS21310, accB, fabH-2
Fatty acid biosynthesis, and Biotin-binding site: fabF, ZPR_RS01480, ZPR_RS03895, accA, accD, fabH, ZPR_RS09475, accC, ZPR_RS09485, fabG, ZPR_RS12410, ZPR_RS13840, ZPR_RS15370, fabD, ZPR_RS18515, ZPR_RS21310, accB, fabH-2
Fatty acid biosynthesis: fabF, accA, accD, fabH, fabG, ZPR_RS12410, fabD, ZPR_RS18515, ZPR_RS21310, accC, accB, fabH-2
rRNA-binding: rpsD, rpsK, rpsM, infA, secY, rplO, rpmD, rpsE, rplR, rplF, rpsH, rpsN, rplE, rplX, rplN, rpsQ, rpmC, rplP, rpsC, rplV, rpsS, rplB, rplW, rplC, rpsJ, fusA, rpsG, rpsL
3-oxoacyl-[acyl-carrier-protein] synthase activity, and S-acyltransferase activity: fabF, fabH, fabG, fabD, ZPR_RS18515, ZPR_RS21310
rRNA-binding: rpsD, rpsK, rpsM, infA, rpsE, rpsH, rpsN, rplN, rpsQ, rplP, rpsC, rpsS, rplB, rpsJ, fusA, rpsG, rpsL
acetyl-CoA carboxylase complex, and Biotin carboxylation domain: accA, accD, accC, accB, fabH-2
Ribosomal subunit, and K Homology domain, type 2: rplN, rplP, rpsC, rpsS, rplB, rpsJ
Mixed, incl. Fatty acid synthase activity, and HotDog domain superfamily: ZPR_RS13095, ZPR_RS13100, ZPR_RS13105, ZPR_RS13110, ZPR_RS13115, ZPR_RS13120, ZPR_RS13130, ZPR_RS13135, ZPR_RS13140, ZPR_RS13145, ZPR_RS13150, ZPR_RS13155, ZPR_RS13160, ZPR_RS13165, fabG, ZPR_RS13180
Mixed, incl. Fatty acid synthase activity, and Phosphopantetheine: ZPR_RS13115, ZPR_RS13120, ZPR_RS13130, ZPR_RS13135, ZPR_RS13140, ZPR_RS13145, ZPR_RS13150, ZPR_RS13155, ZPR_RS13160, ZPR_RS13165, fabG
Beta-ketoacyl synthase, N-terminal, and Phosphopantetheine: ZPR_RS13130, ZPR_RS13135, ZPR_RS13140, ZPR_RS13145, ZPR_RS13150
Mixed, incl. Sulfatase, N-terminal, and KR domain: ZPR_RS01110, ZPR_RS01115, ZPR_RS03740, ZPR_RS05865, ZPR_RS05870, ZPR_RS05875, ZPR_RS06540, ZPR_RS07615, ZPR_RS09385, ZPR_RS12585, ZPR_RS13630, ZPR_RS14060, ZPR_2969, ZPR_RS14195, ZPR_RS14380, ZPR_RS17795, ZPR_RS20755, ZPR_RS21800, ZPR_RS22340
Sulfatase, N-terminal, and KR domain: ZPR_RS03740, ZPR_RS06540, ZPR_RS07615, ZPR_RS09385, ZPR_RS12585, ZPR_RS13630, ZPR_RS14195, ZPR_RS14380, ZPR_RS17795, ZPR_RS20755, ZPR_RS21800, ZPR_RS22340
Sulfatase, N-terminal: ZPR_RS07615, ZPR_RS09385, ZPR_RS12585, ZPR_RS14195, ZPR_RS20755
Mixed, incl. ANK repeat, and Sulfate transport: ZPR_RS03740, ZPR_RS06540, ZPR_RS13630, ZPR_RS14380, ZPR_RS17795
